XMP biosynthesis via de novo pathway in Gracilinema caldarium DSM 7334

Class: Purine metabolism. Proteins placed by automatic annotation (unreviewed entries).

Sub-pathway: XMP from IMP
Step 1 of 1: IMP dehydrogenase (EC 1.1.1.205). Genes: guaB (Spica_1849, F8F3P2)
  IMP + NAD(+) + H2O = XMP + NADH + H(+) [RHEA:11708]
